L-kynurenine degradation in Rubellimicrobium rubrum

Class: Amino-acid degradation. Proteins placed by automatic annotation (unreviewed entries).

Sub-pathway: L-alanine and anthranilate from L-kynurenine
Step 1 of 1: kynureninase (EC 3.7.1.3). Genes: kynU (FHG66_01120, A0A5C4N2L0)
  3-hydroxy-L-kynurenine + H2O = 3-hydroxyanthranilate + L-alanine + H(+) [RHEA:25143]
  L-kynurenine + H2O = anthranilate + L-alanine + H(+) [RHEA:16813]
